Type IX secretion/gliding motility system in Cloacibacterium normanense NRS-1

Genome GCF_003860565.1 (Bacteroidota); 15 of 17 orthologous groups present.

- PorK, Type IX secretion system/gliding motility periplasmic component PorK/GldK, forms PorK-PorN ring (COG6063): EB819_RS02160 (WP_069799438.1, 469 aa)
- PorL, Type IX secretion system/gliding motility motor stator component PorL/GldL (COG6064): EB819_RS02165 (WP_069799436.1, 228 aa)
- PorM, Type IX secretion system/gliding motility motor rotor component PorM/GldM (COG6065): EB819_RS02170 (WP_069799434.1, 522 aa)
- PorN, Type IX secretion system/gliding motility periplasmic component PorN/GldN, forms PorK-PorN ring (COG6066): EB819_RS02175 (WP_083250182.1, 365 aa)
- PorP, Outer membrane porin, includes type IX secretion system component PorP/SprF (COG6067): EB819_RS00910 (WP_069799607.1, 316 aa)
- PorQ, Type IX secretion system outer membrane component PorQ (COG6068): EB819_RS03320 (WP_069796896.1, 332 aa)
- PorT, Type IX secretion system outer membrane porin PorT/SprT, contains beta-barrel domain (COG6069): EB819_RS02895 (WP_069797302.1, 203 aa), EB819_RS02900 (WP_069797300.1, 198 aa), EB819_RS06195 (WP_245993250.1, 243 aa), EB819_RS06940 (WP_069798078.1, 214 aa), EB819_RS08620 (WP_069797566.1, 206 aa)
- PorU, Type IX secretion system sortase component PorU (COG6070): EB819_RS02720 (WP_069797706.1, 1306 aa)
- PorV, Type IX secretion system outer membrane component PorV/LptO (COG6071): EB819_RS02715 (WP_069797703.1, 375 aa)
- PorW, Type IX secretion system component PorW/SprE, contains TPR repeats (COG6072): EB819_RS11285 (WP_069799849.1, 822 aa)
- Plug, Type IX secretion system periplasmic plug component (COG6074): EB819_RS01210 (WP_069799508.1, 401 aa)
- PorX, Response regulator PorX of type IX secretion system, combines REC and PglZ domains (COG6076): EB819_RS07120 (WP_069796961.1, 513 aa)
- SprA, Type IX secretion system outer membrane translocon component Sov/SprA (COG6073): EB819_RS00570 (WP_069797959.1, 2339 aa)
- CTD-A, Type IX system secreted protein, contains C-terminal sorting domain type A (COG6083): EB819_RS00120 (WP_069798842.1, 307 aa), EB819_RS00455 (WP_124878629.1, 656 aa), EB819_RS01065 (WP_083250185.1, 933 aa), EB819_RS01320 (WP_069799470.1, 119 aa), EB819_RS01570 (WP_069797178.1, 222 aa), EB819_RS01600 (WP_069797172.1, 597 aa), EB819_RS03425 (WP_069796469.1, 829 aa), EB819_RS04175 (WP_069798504.1, 531 aa), EB819_RS05640 (WP_069799194.1, 628 aa), EB819_RS05650 (WP_069799192.1, 1087 aa), EB819_RS06355 (WP_069796659.1, 869 aa), EB819_RS06610 (WP_069796743.1, 699 aa), EB819_RS07715 (WP_069798793.1, 546 aa), EB819_RS08260 (WP_069798742.1, 289 aa), EB819_RS08460 (WP_069798131.1, 874 aa), EB819_RS08465 (WP_124878735.1, 1323 aa), EB819_RS08475 (WP_069798127.1, 409 aa), EB819_RS08995 (WP_069798565.1, 951 aa), EB819_RS09205 (WP_069800748.1, 975 aa), EB819_RS10670 (WP_069800490.1, 392 aa), EB819_RS12480 (WP_069800862.1, 542 aa)
- CTD-B, Type IX system secreted protein, contains C-terminal sorting domain type B (COG6085): EB819_RS00160 (WP_074650983.1, 1390 aa), EB819_RS00165 (WP_069798830.1, 1009 aa), EB819_RS04640 (WP_069798462.1, 1348 aa), EB819_RS04785 (WP_069798932.1, 2395 aa), EB819_RS07990 (WP_069797775.1, 1481 aa), EB819_RS09480 (WP_069800643.1, 706 aa)
Not found in this genome: SprB (COG6075), CTD-C (COG6086)
